# RNA processing > organelle machinery > pre-mRNA splicing > plastidial RNA splicing > group-II intron splicing > RNA helicase (ISE2)

Organism: Salvia bowleyana
Source: MapMan bin assignment (PLAZA 5.0)

Genes assigned to this bin (2):
- SalBow2G2106
- SalBow2G0827

Identifier: 16.11.4.1.1.3
Parent bin: RNA processing > organelle machinery > pre-mRNA splicing > plastidial RNA splicing > group-II intron splicing
